# Vesicle trafficking > post-Golgi trafficking > vesicle tethering > RAB-GTPase guanyl-nucleotide exchange > RAB-H1 GTPase nucleotide exchange factor (LOT)

Organism: Aegilops tauschii
Source: MapMan bin assignment (PLAZA 5.0)

Genes assigned to this bin (2):
- AET3Gv20388400
- AET7Gv20978000

Identifier: 22.3.4.3.1
Parent bin: Vesicle trafficking > post-Golgi trafficking > vesicle tethering > RAB-GTPase guanyl-nucleotide exchange
